ADP-L-glycero-beta-D-manno-heptose biosynthesis in Morganella psychrotolerans

Class: Nucleotide-sugar biosynthesis. Proteins placed by automatic annotation (unreviewed entries).

Sub-pathway: ADP-L-glycero-beta-D-manno-heptose from D-glycero-beta-D-manno-heptose 7-phosphate
Step 1 of 4: D-glycero-beta-D-manno-heptose-7-phosphate kinase (EC 2.7.1.167); D-glycero-beta-D-manno-heptose 1-phosphate adenylyltransferase (EC 2.7.7.70). Genes: hldE (AYY18_13310, A0A1B8HTK3)
  D-glycero-beta-D-manno-heptose 7-phosphate + ATP = D-glycero-beta-D-manno-heptose 1,7-bisphosphate + ADP + H(+) [RHEA:27473]
  D-glycero-beta-D-manno-heptose 1-phosphate + ATP + H(+) = ADP-D-glycero-beta-D-manno-heptose + diphosphate [RHEA:27465]
Step 4 of 4: ADP-glyceromanno-heptose 6-epimerase (EC 5.1.3.20). Genes: hldD (AYY18_14890, A0A1B8HSY7)
  ADP-D-glycero-beta-D-manno-heptose = ADP-L-glycero-beta-D-manno-heptose [RHEA:17577]
